Amino acids and related molecules in Shewanella sediminis HAW EB3
Subsystem of EMBL GEMs Shewanella sediminis HAW EB3, a genome-scale metabolic model of Shewanella sediminis HAW EB3. It holds 6 reactions and 2 genes.
The model file names no subsystems; reactions are grouped by the subsystem or pathway that their identifiers have in BiGG, VMH, KEGG or MetaCyc, so a group may be only a fragment of its pathway.

reaction | equation | compartment | EC | gene rule | PMID
DHAD3: Dihydroxy acid dehydratase  2 3 dihydroxy 3 methylpentanoate | (R)-2,3-Dihydroxy-3-methylpentanoate -> H2O + R 2 Oxo 3 methylpentanoate | cytosol | - | - | -
ILEDHr: Isoleucine dehydrogenase | H2O + L-Isoleucine + NAD+ <-> H+ + NADH + Ammonium + R 2 Oxo 3 methylpentanoate | cytosol | 1.4.1.20, 1.4.1.9 | WP_012142224.1 | -
OCBT_1: Ornithine carbamoyltransferase | Carbamoyl phosphate + L Ornithine <-> L-Citrulline + H+ + Phosphate | cytosol | 2.1.3.3 | WP_012144607.1 | -
ORNTA_1: Ornithine transaminase | 2-Oxoglutarate + L Ornithine -> L-Glutamate + L-Glutamate 5-semialdehyde | cytosol | 2.6.1.13 | - | -
RHCYS: 5 deoxyribos 5 ylhomocysteinase | H2O + S-Ribosyl-L-homocysteine -> L-Homocysteine + D-Ribose | cytosol | 4.4.1.21 | - | -
SHSL3: O succinylhomoserine lyase  methanethiol | O-Succinyl-L-homoserine + Methanethiol -> H+ + L-Methionine + Succinate | cytosol | 4.2.99.9 | - | -